Cyanoamino acid metabolism - Burkholderia territorii
KEGG pathway btei00460
Organism: Burkholderia territorii (Prokaryotes > Bacteria > Betaproteobacteria > Burkholderia)
Projected from a reference pathway through KEGG orthologs, so not all of it need apply to this organism.
Class: Metabolism > Metabolism of other amino acids

## Reactions
alpha-Aminopropiononitrile => Alanine. alpha-Aminopropiononitrile + 2 H2O <=> Alanine + Ammonia (R03542, EC 3.5.5.1). Catalysed by nitrilase: WS51_13830.
gamma-Amino-gamma-cyanobutanoate => Glutamate. gamma-Amino-gamma-cyanobutanoate + 2 H2O <=> Glutamate + Ammonia (R01887, EC 3.5.5.1). Catalysed by nitrilase: WS51_13830.
L-Asparagine => L-Aspartate. L-Asparagine + H2O <=> L-Aspartate + Ammonia (R00485, EC 3.5.1.1). Catalysed by L-asparaginase: WS51_19800; L-asparaginase / beta-aspartyl-peptidase: WS51_04140.
3-Cyano-L-alanine => gamma-Glutamyl-beta-cyanoalanine. 3-Cyano-L-alanine + L-Glutamate <=> gamma-Glutamyl-beta-cyanoalanine + H2O (R03970, EC 2.3.2.2). Catalysed by gamma-glutamyltranspeptidase / glutathione hydrolase: WS51_04220, WS51_07110, WS51_23780, WS51_24760.
3-Aminopropiononitrile => gamma-Glutamyl-beta-aminopropiononitrile. 3-Aminopropiononitrile + L-Glutamate <=> gamma-Glutamyl-beta-aminopropiononitrile + H2O (R03971, EC 2.3.2.2). Catalysed by gamma-glutamyltranspeptidase / glutathione hydrolase: WS51_04220, WS51_07110, WS51_23780, WS51_24760.
Dhurrin => (S)-4-Hydroxymandelonitrile. Dhurrin + H2O <=> (S)-4-Hydroxymandelonitrile + beta-D-Glucose (R10035, EC 3.2.1.21). Catalysed by beta-glucosidase: WS51_04340.
Glycine <=> L-Serine. 5,10-Methylenetetrahydrofolate + Glycine + H2O <=> Tetrahydrofolate + L-Serine (R00945, EC 2.1.2.1). Catalysed by glycine hydroxymethyltransferase: glyA (WS51_01110), glyA (WS51_08710), glyA (WS51_14290).
Prunasin => Mandelonitrile. Prunasin + H2O <=> Mandelonitrile + D-Glucose (R02558, EC 3.2.1.21). Catalysed by beta-glucosidase: WS51_04340.
Amygdalin => Prunasin. Prunasin + D-Glucose <=> Amygdalin + H2O (R02985, EC 3.2.1.21). Catalysed by beta-glucosidase: WS51_04340.
Lotaustralin => (2R)-2-Hydroxy-2-methylbutanenitrile. Lotaustralin + H2O <=> (2R)-2-Hydroxy-2-methylbutanenitrile + beta-D-Glucose (R10039, EC 3.2.1.21). Catalysed by beta-glucosidase: WS51_04340.
Linamarin => Acetone cyanohydrin. Linamarin + H2O <=> Acetone cyanohydrin + beta-D-Glucose (R10040, EC 3.2.1.21). Catalysed by beta-glucosidase: WS51_04340.
